Pathway: Nitrotoluene degradation - Rhizobium brockwellii
KEGG pathway rbw00633
Organism: Rhizobium brockwellii (Prokaryotes > Bacteria > Alphaproteobacteria > Rhizobium)
Genes are placed on KEGG's reference pathway by orthology. The organism may not use every step.
Class: Metabolism > Xenobiotics biodegradation and metabolism

## Reactions
Trinitrotoluene => 4-Hydroxylamino-2,6-dinitrotoluene. Trinitrotoluene + 2 NADPH + 2 H+ <=> 4-Hydroxylamino-2,6-dinitrotoluene + 2 NADP+ + H2O (R08014, EC 1.-.-.-). Catalysed by N-ethylmaleimide reductase: RLCC275e_15475.
Trinitrotoluene => 4-Hydroxylamino-2,6-dinitrotoluene. Trinitrotoluene + 2 NADH + 2 H+ <=> 4-Hydroxylamino-2,6-dinitrotoluene + 2 NAD+ + H2O (R08017, EC 1.-.-.-). Catalysed by N-ethylmaleimide reductase: RLCC275e_15475.
Trinitrotoluene => 2-Hydroxylamino-4,6-dinitrotoluene. Trinitrotoluene + 2 NADH + 2 H+ <=> 2-Hydroxylamino-4,6-dinitrotoluene + 2 NAD+ + H2O (R08042, EC 1.-.-.-). Catalysed by N-ethylmaleimide reductase: RLCC275e_15475.
